Organism: Zea mays
Source: MapMan bin assignment (PLAZA 5.0)

ATPase component (1):
LOC103639629

MapMan bin: Chromatin organisation > nucleosome remodeling > ALC1 chromatin remodeling complex
Identifier: 12.4.5
Parent bin: Chromatin organisation > nucleosome remodeling
Child terms with annotated genes: Chromatin organisation > nucleosome remodeling > ALC1 chromatin remodeling complex > ATPase component ALC1 (1)
